Organism: Lotus japonicus
Source: MapMan bin assignment (PLAZA 5.0)

NAD-dependent (3):
Lj6g0006503, Lj4g0007163, Lj2g0024327

NADP-dependent (3):
Lj6g0004658, Lj4g0028164, Lj5g0008535

MapMan bin: Cellular respiration > glycolysis > cytosolic glycolysis > glyceraldehyde 3-phosphate dehydrogenase activities
Identifier: 2.1.1.4
Parent bin: Cellular respiration > glycolysis > cytosolic glycolysis
Child terms with annotated genes: Cellular respiration > glycolysis > cytosolic glycolysis > glyceraldehyde 3-phosphate dehydrogenase activities > NAD-dependent glyceraldehyde 3-phosphate dehydrogenase (3); Cellular respiration > glycolysis > cytosolic glycolysis > glyceraldehyde 3-phosphate dehydrogenase activities > NADP-dependent glyceraldehyde 3-phosphate dehydrogenase (3)
